Nonribosomal peptide structures - Lysinibacillus fusiformis
KEGG pathway lfu01054
Organism: Lysinibacillus fusiformis (Prokaryotes > Bacteria > Bacilli > Lysinibacillus)
Derived from the reference map by orthology, which does not show that the pathway is active here.
Class: Metabolism > Metabolism of terpenoids and polyketides

Genes
HR49_03690: aspartate racemase [K01779; EC 5.1.1.13]
